A KEGG organism pathway
Organism: Streptomyces alfalfae (Prokaryotes > Bacteria > Actinomycetota > Streptomyces)
Projected from a reference pathway through KEGG orthologs, so not all of it need apply to this organism.

Reaction sequence 1
(1) Ammonia => L-Glutamine. ATP + L-Glutamate + Ammonia <=> ADP + Orthophosphate + L-Glutamine (R00253, EC 6.3.1.2). Catalysed by glutamine synthetase: A7J05_25730, A7J05_25840, A7J05_25895, A7J05_29005.
(2) L-Glutamine => Carbamoyl phosphate. 2 ATP + L-Glutamine + HCO3- + H2O <=> 2 ADP + Orthophosphate + L-Glutamate + Carbamoyl phosphate (R00575, EC 6.3.5.5). Catalysed by carbamoyl-phosphate synthase large subunit: A7J05_29665; carbamoyl-phosphate synthase small subunit: A7J05_29660.
(3) Carbamoyl phosphate => L-Citrulline. Carbamoyl phosphate + L-Ornithine <=> Orthophosphate + L-Citrulline (R01398, EC 2.1.3.3). Catalysed by ornithine carbamoyltransferase: A7J05_09120.
(4) L-Citrulline => N-(L-Arginino)succinate. ATP + L-Citrulline + L-Aspartate <=> AMP + Diphosphate + N-(L-Arginino)succinate (R01954, EC 6.3.4.5). Catalysed by argininosuccinate synthase: A7J05_03775.
(5) N-(L-Arginino)succinate => L-Arginine. N-(L-Arginino)succinate <=> Fumarate + L-Arginine (R01086, EC 4.3.2.1). Catalysed by argininosuccinate lyase: A7J05_29220.
(6) L-Arginine => CO2 + Ammonia. L-Arginine + 2 H2O <=> L-Ornithine + CO2 + 2 Ammonia (R13308, EC 3.5.3.27). Catalysed by arginine dihydrolase: A7J05_25590.

Reaction sequence 2
(1) L-Glutamate => N-Acetyl-L-glutamate. Acetyl-CoA + L-Glutamate <=> CoA + N-Acetyl-L-glutamate (R00259, EC 2.3.1.1). Catalysed by amino-acid N-acetyltransferase: A7J05_16160; glutamate N-acetyltransferase / amino-acid N-acetyltransferase: A7J05_29190; N-acetylglutamate synthase: A7J05_13050.
(2) N-Acetyl-L-glutamate => N-Acetyl-L-glutamate 5-phosphate. ATP + N-Acetyl-L-glutamate <=> ADP + N-Acetyl-L-glutamate 5-phosphate (R02649, EC 2.7.2.8). Catalysed by acetylglutamate kinase: A7J05_29195.
(3) N-Acetyl-L-glutamate 5-phosphate => N-Acetyl-L-glutamate 5-semialdehyde. N-Acetyl-L-glutamate 5-semialdehyde + Orthophosphate + NADP+ <=> N-Acetyl-L-glutamate 5-phosphate + NADPH + H+ (R03443, EC 1.2.1.38). Catalysed by N-acetyl-gamma-glutamyl-phosphate reductase: A7J05_29185.
(4) N-Acetyl-L-glutamate 5-semialdehyde => N-Acetylornithine. N-Acetylornithine + 2-Oxoglutarate <=> N-Acetyl-L-glutamate 5-semialdehyde + L-Glutamate (R02283, EC 2.6.1.11). Catalysed by acetylornithine/N-succinyldiaminopimelate aminotransferase: A7J05_29200.
(5) N-Acetylornithine <=> L-Ornithine. N-Acetylornithine + L-Glutamate <=> L-Ornithine + N-Acetyl-L-glutamate (R02282, EC 2.3.1.35). Catalysed by glutamate N-acetyltransferase / amino-acid N-acetyltransferase: A7J05_29190.

Further reactions
L-Glutamate <=> Ammonia. L-Glutamate + NAD+ + H2O <=> 2-Oxoglutarate + Ammonia + NADH + H+ (R00243, EC 1.4.1.2). Catalysed by glutamate dehydrogenase: A7J05_21920.
L-Glutamate <=> Ammonia. L-Glutamate + NADP+ + H2O <=> 2-Oxoglutarate + Ammonia + NADPH + H+ (R00248, EC 1.4.1.4). Catalysed by glutamate dehydrogenase (NADP+): A7J05_33990.
L-Arginine <=> L-Citrulline. L-Arginine + H2O <=> L-Citrulline + Ammonia (R00552, EC 3.5.3.6). Catalysed by arginine deiminase: A7J05_09125.
L-Glutamine => Ammonia. L-Glutamine + H2O <=> L-Glutamate + Ammonia (R00256, EC 3.5.1.2, 6.3.5.5). Catalysed by glutaminase: A7J05_01385; carbamoyl-phosphate synthase large subunit: A7J05_29665; carbamoyl-phosphate synthase small subunit: A7J05_29660; phosphoribosylformylglycinamidine synthase subunit PurQ / glutaminase: A7J05_18725.
Urea => Ammonia + HCO3-. Urea + 2 H2O <=> HCO3- + 2 Ammonia (R13420, EC 3.5.1.5). Catalysed by urease subunit alpha: A7J05_11185, A7J05_32145, A7J05_34275; urease subunit beta: A7J05_32140; urease subunit gamma: A7J05_32135; urease subunit gamma/beta: A7J05_11190, A7J05_34280.
2-Oxoglutarate => L-Glutamate. L-Alanine + 2-Oxoglutarate <=> Pyruvate + L-Glutamate (R00258, EC 2.6.1.2). Catalysed by alanine-synthesizing transaminase: A7J05_07735, A7J05_13760.
2-Oxoglutarate => L-Glutamate. L-Aspartate + 2-Oxoglutarate <=> Oxaloacetate + L-Glutamate (R00355, EC 2.6.1.1). Catalysed by aspartate aminotransferase: A7J05_15145.

This pathway is Arginine biosynthesis - Streptomyces alfalfae.
KEGG pathway ssia00220
Class: Metabolism > Amino acid metabolism

Modules complete in this genome
Ornithine biosynthesis, glutamate => ornithine (M00028)
Arginine biosynthesis, ornithine => arginine (M00844)
Ornithine-ammonia cycle (M00978)
